Organism: Schizosaccharomyces pombe

Inferred computationally, by protein orthology, from the curated human pathway; names of forms and residue numbers follow that pathway's proteins.

Steps (the source gives no order):

Reaction 1: PXLP-K279-GOT2 dimer transaminates 4-OH-L-glutamate to 4-hydroxy-2-oxoglutarate (HOG)
Inputs: 2OG + 4OH-L-Glu
Outputs: HOG + Glu
Location: mitochondrial matrix
Catalysed by: GOT2 dimer, (4S)-4-hydroxy-L-glutamate:2-oxoglutarate transaminase activity (EC 2.6.1.23)
Where:
  2OG = 2-oxoglutarate(2-)
  4OH-L-Glu = erythro-4-hydroxy-L-glutamate(1-)
  HOG = D-4-hydroxy-2-oxoglutarate(2-)
  Glu = L-glutamate(1-)
  GOT2 dimer = complex of 2 PXLP-K279-GOT2 (SPBC725.01)
  PXLP-K279-GOT2 (SPBC725.01): with N6-pyridoxal phosphate-L-lysine at 279
PMID: 13948827, 14170323

Reaction 2: glycine + O2 => glyoxylate + H2O2 + NH4+
Inputs: Gly + O2 + H2O
Outputs: H2O2 + glyoxylate + NH4+
Location: peroxisomal matrix
Catalysed by: DAO dimer, D-amino-acid oxidase activity (EC 1.4.3.3)
Where:
  Gly = glycine zwitterion
  DAO dimer = complex of 2 D-amino-acid oxidase:FAD complex
  D-amino-acid oxidase:FAD complex = complex of FAD(3-), DAO (dao1)
PMID: 17088322, 16616139
Leads on, in another pathway, to: 2 H2O2 => O2 + 2 H2O

Reaction 3: DDO oxidizes D-Asp to OA
Inputs: O2 + D-Asp + H2O
Outputs: H2O2 + NH4+ + OA
Location: peroxisomal matrix
Catalysed by: DDO:FAD, D-aspartate oxidase activity (EC 1.4.3.1)
Where:
  D-Asp = D-aspartate(1-)
  OA = oxaloacetate(2-)
  DDO:FAD = complex of FAD(3-), DDO (dao1)
PMID: 9163533, 9820813, 1601857, 20603179, 25747990

Reaction 4: PRODH2:FAD dimer dehydrogenates HPRO to 1-pyrroline-3-hydroxy-5-carboxylate
Inputs: quinone + HPRO
Outputs: H+ + 1PYR-3OH-5COOH + quinol
Location: mitochondrial matrix
Catalysed by: PRODH2 dimer [mitochondrial inner membrane], proline dehydrogenase activity (EC 1.5.5.2)
Where:
  quinone = 1,4-benzoquinones
  HPRO = trans-4-hydroxy-L-proline zwitterion
  1PYR-3OH-5COOH = (3R,5S)-1-pyrroline-3-hydroxy-5-carboxylate
  quinol = hydroquinones
  PRODH2 dimer = complex of 2 PRODH2:FAD
  PRODH2:FAD = complex of FAD, PRODH2 (SPCC70.03c)
PMID: 6250440, 12865426, 13681368, 25697095

Members (sub-pathways included) (10): SPBC725.01, SPCC70.03c, dao1, dld1, gcv1, gcv2, gcv3, kgd1, kgd2, kgd4

Name of the pathway: Glyoxylate metabolism and glycine degradation
Reactome R-SPO-389661; GO: carboxylic acid metabolic process (GO:0019752)

Part of: Amino acid and derivative metabolism
Child pathways:
- Glycine degradation

PMID: 15956068